Phosphatidylcholine biosynthesis in Marchantia polymorpha

Class: Phospholipid metabolism. Proteins placed by automatic annotation (unreviewed entries).

Other members. Genes: MARPO_0044s0017 (A0A2R6X0B1)
